Terpenoid backbone biosynthesis in Thermosphaera aggregans DSM 11486
Subsystem of KBase model GCF_000092185.1, a genome-scale metabolic model of Thermosphaera aggregans DSM 11486. It holds 10 reactions and 3 genes.
The model file names no subsystems; reactions are grouped by the subsystem or pathway that their identifiers have in BiGG, VMH, KEGG or MetaCyc, so a group may be only a fragment of its pathway.

reaction | equation | compartment | EC | gene rule | PMID
rxn01501_c0: (R)-Mevalonate:NADP+ oxidoreductase (CoA acylating) | 2 NADPH + 2 H+ + HMG-CoA => 2 NADP + CoA + Mevalonic acid | cytosol | 1.1.1.34 | - | -
rxn01607_c0: ATP:(R)-mevalonate 5-phosphotransferase | ATP + Mevalonic acid <=> ADP + H+ + 5-phosphomevalonate | cytosol | 2.7.1.36 | mvk | -
rxn02322_c0: ATP:(R)-5-phosphomevalonate phosphotransferase | ATP + H+ + 5-phosphomevalonate => ADP + 5-diphosphomevalonate | cytosol | 2.7.4.2 | - | -
rxn00829_c0: ATP:(R)-5-diphosphomevalonate carboxy-lyase (adding ATP; isopentenyl-diphosphate-forming) | ATP + 5-diphosphomevalonate => ADP + Phosphate + CO2 + Isopentenyldiphosphate | cytosol | 4.1.1.33 | - | -
rxn01486_c0: trans,trans-Farnesyl-diphosphate:isopentenyl-diphosphate farnesyltranstransferase | Isopentenyldiphosphate + Farnesyldiphosphate => PPi + H+ + Geranylgeranyl diphosphate | cytosol | 2.5.1.29 | TAGG_RS05350 | -
rxn00830_c0: Isopentenyl-diphosphate delta3-delta2-isomerase | Isopentenyldiphosphate <=> DMAPP | cytosol | 5.3.3.2 | fni | -
rxn01213_c0: Dimethylallyl-diphosphate:isopentenyl-diphosphate | Isopentenyldiphosphate + DMAPP => PPi + H+ + Geranyldiphosphate | cytosol | 2.5.1.1 | TAGG_RS05350 | -
rxn01466_c0: Geranyl-diphosphate:isopentenyl-diphosphate geranyltrans-transferase | Isopentenyldiphosphate + Geranyldiphosphate => PPi + H+ + Farnesyldiphosphate | cytosol | 2.5.1.10 | TAGG_RS05350 | -
rxn13477_c0: (2E,6E)-farnesyl-diphosphate:isopentenyl-diphosphate farnesyltranstransferase (adding 3 isopentenyl units) | 3 Isopentenyldiphosphate + Farnesyldiphosphate => 3 PPi + 3 H+ + all-trans-Hexaprenyl diphosphate | cytosol | 2.5.1.83 | - | -
rxn09345_c0: Undecaprenyl diphosphate synthase | 8 Isopentenyldiphosphate + Farnesyldiphosphate => 8 PPi + 8 H+ + Bactoprenyl diphosphate | cytosol | 2.5.1.31 | - | -